EMBL GEMs Planomicrobium flavidum S5 TSA 19: Reactions with no subsystem
Organism: Planomicrobium flavidum S5 TSA 19
17 reactions and 14 genes.

reaction | equation | compartment | EC | gene rule | PMID
ECOAH5_2: 3 hydroxyacyl CoA dehydratase  3 hydroxydodecanoyl CoA | (S)-3-Hydroxydodecanoyl-CoA ⇌ H2O + Trans Dodec 2 enoyl CoA | cytosol | - | WP_088006594.1 or WP_088008358.1 | -
FLDO: NAD(P)H-flavin oxidoreductase | Reduced FMN + NADP+ → FMN + H+ + NADPH | cytosol | 1.5.1.39 | WP_088008758.1 | -
GTHPe_1: Glutathione peroxidase | Oxidized glutathione + 2 H2O ⇌ 2 Reduced glutathione + Hydrogen peroxide | extracellular space | - | WP_088008360.1 | -
HACD1_2: 3 hydroxyacyl CoA dehydrogenase  acetoacetyl CoA | Acetoacetyl-CoA + H+ + NADH ⇌ NAD+ + S 3 Hydroxybutyryl CoA | cytosol | - | WP_088006506.1 or WP_088009613.1 | -
ECOAH1_2: 3 hydroxyacyl CoA dehydratase  3 hydroxybutanoyl CoA | S 3 Hydroxybutyryl CoA ⇌ Crotonoyl-CoA + H2O | cytosol | - | WP_088006594.1 or WP_088008358.1 | -
HOPNTAL3 | 4-Hydroxy-2-oxopentanoate → Acetaldehyde + Pyruvate | cytosol | 4.1.3.39 | - | -
ICH: IMP cyclohydrolase | 5-Formamido-1-(5-phospho-D-ribosyl)imidazole-4-carboxamide → H2O + IMP | cytosol | 3.5.4.10 | WP_088005742.1 | -
KAT6: 3-ketoacyl-CoA thiolase | 3-Oxotetradecanoyl-CoA + CoA → Acetyl-CoA + Dodecanoyl-CoA (n-C12:0CoA) | cytosol | 2.3.1.9 | - | -
NCTPPRT: Nicotinate phosphoribosyltransferase | Nicotinate D-ribonucleotide + Diphosphate ⇌ H+ + Nicotinate + 5-Phospho-alpha-D-ribose 1-diphosphate | cytosol | - | WP_088007460.1 | -
PGK_1: Phosphoglycerate kinase | 3-Phospho-D-glyceroyl phosphate + ADP ⇌ 3-Phospho-D-glycerate + ATP | cytosol | - | WP_088006496.1 | -
PGM_1: Phosphoglycerate mutase | 3-Phospho-D-glycerate ⇌ D-Glycerate 2-phosphate | cytosol | 5.4.2.12 | WP_088008965.1 | -
SCYSSL_1: SCYSSL | 2 Reduced glutathione + S-Sulfo-L-cysteine ⇌ L-Cysteine + Oxidized glutathione + H+ + Sulfite | cytosol | - | - | -
SHSL1_1: O succinylhomoserine lyase  L cysteine | L-Cysteine + O-Succinyl-L-homoserine → H+ + Succinate + L Cystathionine | cytosol | - | WP_088005685.1 | -
CYSTGL_1: Cystathionine g lyase | H2O + L Cystathionine → 2-Oxobutanoate + L-Cysteine + Ammonium | cytosol | - | WP_088008742.1 | -
Growth: Biomass reaction | 0.000215957 10-Formyltetrahydrofolate + 0.497466 L-Alanine + 0.000215957 S-Adenosyl-L-methionine + 0.286451 L-Arginine + 0.233442 L-Asparagine + 0.233442 L-Aspartate + 52.4155 ATP + 0.00504062 Calcium + 0.00504062 Chloride + 0.000557809 CoA + 9.68419e-05 Co2+ + 0.129292 CTP + 0.000686609 Cu2+ + 0.0886878 L-Cysteine + 0.0253397 DATP + 0.0261638 DCTP + 0.0261638 DGTP + 0.0253397 DTTP + 0.000215957 FAD + 0.00650293 Fe2+ + 0.00756142 Fe3+ + 0.254849 L-Glutamine + 0.254849 L-Glutamate + 0.59329 Glycine + 0.208303 GTP + 47.0666 H2O + 0.0917461 L-Histidine + 0.281354 L-Isoleucine + 0.189029 Potassium + 0.436303 L-Leucine + 0.332324 L-Lysine + 0.148832 L-Methionine + 0.00840103 Magnesium + 0.000215957 5,10-Methylenetetrahydrofolate + 0.000669178 Mn2+ + 9.68419e-05 Menaquinol 8 + 0.00177318 NAD+ + 0.000432883 NADP+ + 0.179414 L-Phenylalanine + 0.214074 L-Proline + 0.000215957 Pyridoxal 5'-phosphate + 0.000215957 Riboflavin + 0.208977 L-Serine + 0.004201 Sulfate + 0.000215957 5,6,7,8-Tetrahydrofolate + 0.000215957 Thiamine diphosphate + 0.245675 L-Threonine + 0.0550478 L-Tryptophan + 0.133541 L-Tyrosine + 0.0968419 Undecaprenyl-diphospho-N-acetylmuramoyl-(N-acetylglucosamine)-L-ala-D-glu-meso-2,6-diaminopimeloyl-D-ala-D-ala + 0.139553 UTP + 0.409798 L-Valine + 0.000330231 Zinc → 52.2462 ADP + 52.2462 H+ + 52.242 Phosphate + 0.749462 Diphosphate | cytosol | - | - | -
CYSTL_1: Cystathionine b lyase | H2O + L Cystathionine → L-Homocysteine + Ammonium + Pyruvate | cytosol | - | WP_088008315.1 | -
CYSTS_2: Cystathionine b synthase | L-Homocysteine + L-Serine → H2O + L Cystathionine | cytosol | - | WP_088008745.1 | -

Genes: WP_088008742.1, WP_088008315.1, WP_088008745.1, WP_088006594.1, WP_088008358.1, WP_088008758.1, WP_088008360.1, WP_088006506.1, WP_088009613.1, WP_088005742.1, WP_088007460.1, WP_088006496.1, WP_088008965.1, WP_088005685.1